Nitrate reduction (assimilation) in Hydnomerulius pinastri MD-312

Class: Nitrogen metabolism. Proteins placed by automatic annotation (unreviewed entries).

Other members. Genes: HYDPIDRAFT_176844 (A0A0C9WCS9)
